A KEGG organism pathway
Organism: Jejuibacter calystegiae (Prokaryotes > Bacteria > Enterobacteria > Jejuibacter)
Derived from the reference map by orthology, which does not show that the pathway is active here.

Reactions
- UDP-N-acetyl-alpha-D-glucosamine => UDP-N-acetyl-3-(1-carboxyvinyl)-D-glucosamine. Phosphoenolpyruvate + UDP-N-acetyl-alpha-D-glucosamine <=> UDP-N-acetyl-3-(1-carboxyvinyl)-D-glucosamine + Orthophosphate (R00660, EC 2.5.1.7). Catalysed by UDP-N-acetylglucosamine 1-carboxyvinyltransferase: murA (FEM41_02800).
- UDP-N-acetyl-3-(1-carboxyvinyl)-D-glucosamine => UDP-N-acetylmuramate. UDP-N-acetylmuramate + NAD+ <=> UDP-N-acetyl-3-(1-carboxyvinyl)-D-glucosamine + NADH + H+ (R03191, EC 1.3.1.98). Catalysed by UDP-N-acetylmuramate dehydrogenase: murB (FEM41_06910).
- UDP-N-acetylmuramate => UDP-N-acetylmuramoyl-L-alanine. ATP + UDP-N-acetylmuramate + L-Alanine <=> ADP + Orthophosphate + UDP-N-acetylmuramoyl-L-alanine (R03193, EC 6.3.2.8). Catalysed by UDP-N-acetylmuramate--alanine ligase: murC (FEM41_09510).
- UDP-N-acetylmuramoyl-L-alanine => UDP-N-acetylmuramoyl-L-alanyl-D-glutamate. ATP + UDP-N-acetylmuramoyl-L-alanine + D-Glutamate <=> ADP + Orthophosphate + UDP-N-acetylmuramoyl-L-alanyl-D-glutamate (R02783, EC 6.3.2.9). Catalysed by UDP-N-acetylmuramoylalanine--D-glutamate ligase: murD (FEM41_09495).
- UDP-N-acetylmuramoyl-L-alanyl-gamma-D-glutamyl-L-lysine + D-Alanyl-D-alanine => UDPMurNAc(oyl-L-Ala-D-gamma-Glu-L-Lys-D-Ala-D-Ala). ATP + UDP-N-acetylmuramoyl-L-alanyl-gamma-D-glutamyl-L-lysine + D-Alanyl-D-alanine <=> ADP + Orthophosphate + UDPMurNAc(oyl-L-Ala-D-gamma-Glu-L-Lys-D-Ala-D-Ala) (R04573, EC 6.3.2.10). Catalysed by UDP-N-acetylmuramoyl-tripeptide--D-alanyl-D-alanine ligase: murF (FEM41_09485).
- UDPMurNAc(oyl-L-Ala-D-gamma-Glu-L-Lys-D-Ala-D-Ala) + di-trans,poly-cis-Undecaprenyl phosphate => MurAc(oyl-L-Ala-D-gamma-Glu-L-Lys-D-Ala-D-Ala)-diphospho-undecaprenol. UDPMurNAc(oyl-L-Ala-D-gamma-Glu-L-Lys-D-Ala-D-Ala) + di-trans,poly-cis-Undecaprenyl phosphate <=> UMP + MurAc(oyl-L-Ala-D-gamma-Glu-L-Lys-D-Ala-D-Ala)-diphospho-undecaprenol (R05629, EC 2.7.8.13). Catalysed by phospho-N-acetylmuramoyl-pentapeptide-transferase: mraY (FEM41_09490).
- MurAc(oyl-L-Ala-D-gamma-Glu-L-Lys-D-Ala-D-Ala)-diphospho-undecaprenol => Undecaprenyl-diphospho-N-acetylmuramoyl-(N-acetylglucosamine)-L-alanyl-gamma-D-glutamyl-L-lysyl-D-alanyl-D-alanine. MurAc(oyl-L-Ala-D-gamma-Glu-L-Lys-D-Ala-D-Ala)-diphospho-undecaprenol + UDP-N-acetyl-alpha-D-glucosamine <=> Undecaprenyl-diphospho-N-acetylmuramoyl-(N-acetylglucosamine)-L-alanyl-gamma-D-glutamyl-L-lysyl-D-alanyl-D-alanine + UDP (R05662, EC 2.4.1.227). Catalysed by UDP-N-acetylglucosamine--N-acetylmuramyl-(pentapeptide) pyrophosphoryl-undecaprenol N-acetylglucosamine transferase: murG (FEM41_09505).
- UDP-N-acetylmuramoyl-L-alanyl-D-glutamate => UDP-N-acetylmuramoyl-L-alanyl-gamma-D-glutamyl-meso-2,6-diaminopimelate. ATP + UDP-N-acetylmuramoyl-L-alanyl-D-glutamate + meso-2,6-Diaminoheptanedioate <=> ADP + Orthophosphate + UDP-N-acetylmuramoyl-L-alanyl-gamma-D-glutamyl-meso-2,6-diaminopimelate (R02788, EC 6.3.2.13). Catalysed by UDP-N-acetylmuramoyl-L-alanyl-D-glutamate--2,6-diaminopimelate ligase: murE (FEM41_09480).
- UDP-N-acetylmuramoyl-L-alanyl-gamma-D-glutamyl-meso-2,6-diaminopimelate + D-Alanyl-D-alanine => UDP-N-acetylmuramoyl-L-alanyl-D-glutamyl-6-carboxy-L-lysyl-D-alanyl-D-alanine. ATP + UDP-N-acetylmuramoyl-L-alanyl-gamma-D-glutamyl-meso-2,6-diaminopimelate + D-Alanyl-D-alanine <=> ADP + Orthophosphate + UDP-N-acetylmuramoyl-L-alanyl-D-glutamyl-6-carboxy-L-lysyl-D-alanyl-D-alanine (R04617, EC 6.3.2.10). Catalysed by UDP-N-acetylmuramoyl-tripeptide--D-alanyl-D-alanine ligase: murF.
- UDP-N-acetylmuramoyl-L-alanyl-D-glutamyl-6-carboxy-L-lysyl-D-alanyl-D-alanine + di-trans,poly-cis-Undecaprenyl phosphate => Undecaprenyl-diphospho-N-acetylmuramoyl-L-alanyl-D-glutamyl-meso-2,6-diaminopimeloyl-D-alanyl-D-alanine. UDP-N-acetylmuramoyl-L-alanyl-D-glutamyl-6-carboxy-L-lysyl-D-alanyl-D-alanine + di-trans,poly-cis-Undecaprenyl phosphate <=> UMP + Undecaprenyl-diphospho-N-acetylmuramoyl-L-alanyl-D-glutamyl-meso-2,6-diaminopimeloyl-D-alanyl-D-alanine (R05630, EC 2.7.8.13). Catalysed by phospho-N-acetylmuramoyl-pentapeptide-transferase: mraY.
- Undecaprenyl-diphospho-N-acetylmuramoyl-L-alanyl-D-glutamyl-meso-2,6-diaminopimeloyl-D-alanyl-D-alanine => Undecaprenyl-diphospho-N-acetylmuramoyl-(N-acetylglucosamine)-L-alanyl-D-glutamyl-meso-2,6-diaminopimeloyl-D-alanyl-D-alanine. Undecaprenyl-diphospho-N-acetylmuramoyl-L-alanyl-D-glutamyl-meso-2,6-diaminopimeloyl-D-alanyl-D-alanine + UDP-N-acetyl-alpha-D-glucosamine <=> Undecaprenyl-diphospho-N-acetylmuramoyl-(N-acetylglucosamine)-L-alanyl-D-glutamyl-meso-2,6-diaminopimeloyl-D-alanyl-D-alanine + UDP (R05032, EC 2.4.1.227). Catalysed by UDP-N-acetylglucosamine--N-acetylmuramyl-(pentapeptide) pyrophosphoryl-undecaprenol N-acetylglucosamine transferase: murG.
- UDP-N-acetyl-3-(1-carboxyvinyl)-D-glucosamine => UDP-N-acetylmuramate. UDP-N-acetylmuramate + NADP+ <=> UDP-N-acetyl-3-(1-carboxyvinyl)-D-glucosamine + NADPH + H+ (R03192, EC 1.3.1.98). Catalysed by UDP-N-acetylmuramate dehydrogenase: murB.
- D-Alanine <=> D-Alanyl-D-alanine. ATP + 2 D-Alanine <=> ADP + Orthophosphate + D-Alanyl-D-alanine (R01150, EC 6.3.2.4). Catalysed by D-alanine-D-alanine ligase: FEM41_09515, ddlA (FEM41_24310).
- trans,trans-Farnesyl diphosphate => di-trans,poly-cis-Undecaprenyl diphosphate. trans,trans-Farnesyl diphosphate + 8 Isopentenyl diphosphate <=> di-trans,poly-cis-Undecaprenyl diphosphate + 8 Diphosphate (R06447, EC 2.5.1.31). Catalysed by undecaprenyl diphosphate synthase: ispU (FEM41_10025).
- di-trans,poly-cis-Undecaprenyl diphosphate => di-trans,poly-cis-Undecaprenyl phosphate. di-trans,poly-cis-Undecaprenyl diphosphate + H2O <=> di-trans,poly-cis-Undecaprenyl phosphate + Orthophosphate (R05627, EC 3.6.1.27). Catalysed by undecaprenyl-diphosphatase: FEM41_01825; undecaprenyl-diphosphatase: ybjG (FEM41_14075).

Other genes on the map
- mtgA (FEM41_02895): monofunctional biosynthetic peptidoglycan transglycosylase [K03814; EC 2.4.99.28]
- mrcA (FEM41_03635): peptidoglycan glycosyltransferase/peptidoglycan DD-transpeptidase MrcA [K05366; EC 2.4.99.28, 3.4.16.4]
- mrcB (FEM41_09895): bifunctional glycosyl transferase/transpeptidase [K05365; EC 2.4.99.28, 3.4.16.4]
- ftsW (FEM41_09500): cell division protein FtsW [K03588; EC 2.4.99.28]
- mrdB (FEM41_13110): peptidoglycan glycosyltransferase MrdB [K05837; EC 2.4.99.28]
- FEM41_13115: peptidoglycan DD-transpeptidase MrdA [K05515; EC 3.4.16.4]
- FEM41_09475: peptidoglycan glycosyltransferase FtsI [K03587; EC 3.4.16.4]
- ftsI (FEM41_19690): peptidoglycan glycosyltransferase FtsI [K03587; EC 3.4.16.4]
- dacA (FEM41_13100): D-alanyl-D-alanine carboxypeptidase DacA [K07258; EC 3.4.16.4]
- dacC (FEM41_14060): serine-type D-Ala-D-Ala carboxypeptidase [K07258; EC 3.4.16.4]
- dacD (FEM41_21345): serine-type D-Ala-D-Ala carboxypeptidase DacD [K07258; EC 3.4.16.4]
- dacB (FEM41_02755): serine-type D-Ala-D-Ala carboxypeptidase [K07259; EC 3.4.16.4, 3.4.21.-]

Name of this pathway: Peptidoglycan biosynthesis - Jejuibacter calystegiae
KEGG pathway izh00550
Class: Metabolism > Glycan biosynthesis and metabolism
